MapMan bin: Chromatin organisation > post-translational histone modification > histone lysine methylation > class-III histone methyltransferase (Trithorax)
Species: Cardamine hirsuta
Database: MapMan bin assignment (PLAZA 5.0)
Identifier: 12.3.3.4
Parent bin: Chromatin organisation > post-translational histone modification > histone lysine methylation

Genes assigned to this bin (8):
- CARHR221910
- CARHR235610
- CARHR125270
- CARHR025200
- CARHR206580
- CARHR172070
- CARHR097810
- CARHR266550
